Fe-Mo cofactor biosynthesis in Desulfurobacterium thermolithotrophum DSM 11699

Class: Cofactor biosynthesis. Proteins placed by automatic annotation (unreviewed entries).

Other members. Genes: Dester_0083 (F0S0T8)
